A KEGG organism pathway
Organism: Chromohalobacter canadensis (Prokaryotes > Bacteria > other Gammaproteobacteria > Chromohalobacter)
Genes are placed on KEGG's reference pathway by orthology. The organism may not use every step.
Only part of this genome's gene assignments is listed here.

[Reactions]
Palmitoyl-CoA => Hexadecanoic acid. Palmitoyl-CoA + H2O <=> CoA + Hexadecanoic acid (R01274, EC 3.1.2.2, 3.1.2.-). Catalysed by acyl-CoA thioesterase I: SR908_03725; acyl-CoA thioesterase: SR908_08275.

This pathway is Biosynthesis of unsaturated fatty acids - Chromohalobacter canadensis.
KEGG pathway ccag01040
Class: Metabolism > Lipid metabolism
